A KEGG organism pathway
Organism: Ramlibacter tataouinensis (Prokaryotes > Bacteria > Betaproteobacteria > Ramlibacter)
Derived from the reference map by orthology, which does not show that the pathway is active here.

Reaction sequence 1
(1) L-Glutamate => L-Glutamyl-tRNA(Glu). tRNA(Glu) + L-Glutamate + ATP <=> L-Glutamyl-tRNA(Glu) + Diphosphate + AMP (R05578, EC 6.1.1.17). Catalysed by glutamyl-tRNA synthetase: gltX (Rta_10710).
(2) L-Glutamyl-tRNA(Glu) => (S)-4-Amino-5-oxopentanoate. L-Glutamyl-tRNA(Glu) + NADPH + H+ <=> (S)-4-Amino-5-oxopentanoate + tRNA(Glu) + NADP+ (R04109, EC 1.2.1.70). Catalysed by glutamyl-tRNA reductase: hemA (Rta_29000).
(3) (S)-4-Amino-5-oxopentanoate => 5-Aminolevulinate. 5-Aminolevulinate <=> (S)-4-Amino-5-oxopentanoate (R02272, EC 5.4.3.8). Catalysed by glutamate-1-semialdehyde 2,1-aminomutase: hemL (Rta_34190).
(4) 5-Aminolevulinate => Porphobilinogen. 2 5-Aminolevulinate <=> Porphobilinogen + 2 H2O (R00036, EC 4.2.1.24). Catalysed by porphobilinogen synthase: hemB (Rta_03150).
(5) Porphobilinogen => Hydroxymethylbilane. 4 Porphobilinogen + H2O <=> Hydroxymethylbilane + 4 Ammonia (R00084, EC 2.5.1.61). Catalysed by hydroxymethylbilane synthase: hemC (Rta_28680).
(6) Hydroxymethylbilane => Uroporphyrinogen III. Hydroxymethylbilane <=> Uroporphyrinogen III + H2O (R03165, EC 4.2.1.75). Catalysed by uroporphyrinogen-III synthase: Rta_28670.
(7) Uroporphyrinogen III => Coproporphyrinogen III. Uroporphyrinogen III <=> Coproporphyrinogen III + 4 CO2 (R03197, EC 4.1.1.37). Catalysed by uroporphyrinogen decarboxylase: hemE (Rta_05000).
(8) Coproporphyrinogen III => Protoporphyrinogen IX. Coproporphyrinogen III + Oxygen <=> Protoporphyrinogen IX + 2 CO2 + 2 H2O (R03220, EC 1.3.3.3). Catalysed by coproporphyrinogen III oxidase: hemF (Rta_21180).
(9) Protoporphyrinogen IX => Protoporphyrin. Protoporphyrinogen IX + 3 Acceptor <=> Protoporphyrin + 3 Reduced acceptor (R12605, EC 1.3.99.-). Catalysed by protoporphyrinogen IX oxidase: Rta_03160.
(10) Protoporphyrin => Heme. Protoporphyrin + Fe2+ <=> Heme + 2 H+ (R00310, EC 4.98.1.1). Catalysed by protoporphyrin/coproporphyrin ferrochelatase: hemH (Rta_15700).

Reaction sequence 2
(1) Cob(II)yrinate a,c diamide => Adenosyl cobyrinate a,c diamide. 2 ATP + 2 Cob(II)yrinate a,c diamide + [Reduced NADPH---hemoprotein reductase] <=> 2 Triphosphate + 2 Adenosyl cobyrinate a,c diamide + [Oxidized NADPH---hemoprotein reductase] (R12184, EC 2.5.1.17). Catalysed by cob(I)alamin adenosyltransferase: Rta_00890; cob(I)alamin adenosyltransferase: Rta_16420.
(2) Adenosyl cobyrinate a,c diamide => Adenosyl cobyrinate hexaamide. Adenosyl cobyrinate a,c diamide + 4 L-Glutamine + 4 ATP + 4 H2O <=> Adenosyl cobyrinate hexaamide + 4 L-Glutamate + 4 Orthophosphate + 4 ADP (R05225, EC 6.3.5.10). Catalysed by adenosylcobyric acid synthase: Rta_16450.
(3) Adenosyl cobyrinate hexaamide => Adenosyl cobinamide. ATP + Adenosyl cobyrinate hexaamide + (R)-1-Aminopropan-2-ol <=> ADP + Orthophosphate + Adenosyl cobinamide (R07302, EC 6.3.1.10). Catalysed by adenosylcobinamide-phosphate synthase: Rta_12150, Rta_16430.
(4) Adenosyl cobinamide => Adenosyl cobinamide phosphate. Adenosyl cobinamide + ATP <=> Adenosyl cobinamide phosphate + ADP (R05221, EC 2.7.1.156). Catalysed by adenosylcobinamide kinase / adenosylcobinamide-phosphate guanylyltransferase: Rta_16370. Alternatively: Adenosyl cobinamide + GTP <=> Adenosyl cobinamide phosphate + GDP (R06558, EC 2.7.1.156). Catalysed by adenosylcobinamide kinase / adenosylcobinamide-phosphate guanylyltransferase: Rta_16370.
Alternative to steps 3-4: Adenosyl cobyrinate hexaamide => Adenosyl cobinamide phosphate. Adenosyl cobyrinate hexaamide + D-1-Aminopropan-2-ol O-phosphate + ATP <=> Adenosyl cobinamide phosphate + ADP + Orthophosphate (R06529, EC 6.3.1.10). Catalysed by adenosylcobinamide-phosphate synthase: Rta_12150, Rta_16430.
(5) Adenosyl cobinamide phosphate => Adenosine-GDP-cobinamide. Adenosyl cobinamide phosphate + GTP <=> Adenosine-GDP-cobinamide + Diphosphate (R05222, EC 2.7.7.62). Catalysed by adenosylcobinamide kinase / adenosylcobinamide-phosphate guanylyltransferase: Rta_16370.
(6) New starting compound: Dimethylbenzimidazole => N1-(5-Phospho-alpha-D-ribosyl)-5,6-dimethylbenzimidazole. Nicotinate D-ribonucleotide + Dimethylbenzimidazole <=> Nicotinate + N1-(5-Phospho-alpha-D-ribosyl)-5,6-dimethylbenzimidazole + H+ (R04148, EC 2.4.2.21). Catalysed by nicotinate-nucleotide--dimethylbenzimidazole phosphoribosyltransferase: Rta_16460.
(7) N1-(5-Phospho-alpha-D-ribosyl)-5,6-dimethylbenzimidazole => alpha-Ribazole. N1-(5-Phospho-alpha-D-ribosyl)-5,6-dimethylbenzimidazole + H2O <=> alpha-Ribazole + Orthophosphate (R04594, EC 3.1.3.73). Catalysed by alpha-ribazole phosphatase: Rta_16480.
(8) Adenosine-GDP-cobinamide + alpha-Ribazole => Cobamide coenzyme. Cobamide coenzyme + GMP <=> Adenosine-GDP-cobinamide + alpha-Ribazole (R05223, EC 2.7.8.26). Catalysed by adenosylcobinamide-GDP ribazoletransferase: Rta_16470, Rta_35310.

Further reactions
Uroporphyrinogen III => Precorrin 2. 2 S-Adenosyl-L-methionine + Uroporphyrinogen III <=> 2 S-Adenosyl-L-homocysteine + Precorrin 2 (R03194, EC 2.1.1.107). Catalysed by uroporphyrin-III C-methyltransferase: Rta_26650; uroporphyrin-III C-methyltransferase: Rta_28660.
Sirohydrochlorin => Cobalt-sirohydrochlorin. Sirohydrochlorin + Cobalt ion <=> Cobalt-sirohydrochlorin + 2 H+ (R05807, EC 4.99.1.3). Catalysed by sirohydrochlorin cobaltochelatase: Rta_19390.
Cobyrinate => Cob(II)yrinate a,c diamide. Cobyrinate + 2 L-Glutamine + 2 ATP + 2 H2O <=> Cob(II)yrinate a,c diamide + 2 L-Glutamate + 2 ADP + 2 Orthophosphate (R05815, EC 6.3.5.11). Catalysed by cobyrinic acid a,c-diamide synthase: Rta_16380.
Hydrogenobyrinate => Hydrogenobyrinate a,c diamide. Hydrogenobyrinate + 2 L-Glutamine + 2 ATP + 2 H2O <=> Hydrogenobyrinate a,c diamide + 2 Orthophosphate + 2 L-Glutamate + 2 ADP (R05224, EC 6.3.5.9). Catalysed by cobyrinic acid a,c-diamide synthase: Rta_16380.
Coproporphyrin III => Fe-coproporphyrin III. Fe-coproporphyrin III + 2 H+ <=> Coproporphyrin III + Fe2+ (R11329, EC 4.99.1.9). Catalysed by protoporphyrin/coproporphyrin ferrochelatase: hemH.
Cob(I)yrinate a,c diamide => Adenosyl cobyrinate a,c diamide. Cob(I)yrinate a,c diamide + ATP <=> Adenosyl cobyrinate a,c diamide + Triphosphate (R05220, EC 2.5.1.17). Catalysed by cob(I)alamin adenosyltransferase: Rta_00890; cob(I)alamin adenosyltransferase: Rta_16420.
Uroporphyrinogen I => Coproporphyrinogen I. Uroporphyrinogen I <=> Coproporphyrinogen I + 4 CO2 (R04972, EC 4.1.1.37). Catalysed by uroporphyrinogen decarboxylase: hemE.
Fe2+ => Fe3+. Oxygen + 4 Fe2+ + 4 H+ <=> 4 Fe3+ + 2 H2O (R00078, EC 1.16.3.1). Catalysed by bacterioferritin: bfr (Rta_24210).
Heme => Heme O. Heme + H2O + trans,trans-Farnesyl diphosphate <=> Heme O + Diphosphate (R07411, EC 2.5.1.141). Catalysed by heme o synthase: ctaB (Rta_33660).
Heme O => Heme A. Heme O + H2O + 2 Acceptor <=> Heme A + 2 Reduced acceptor (R07412, EC 1.17.99.9). Catalysed by heme a synthase: Rta_33670.
Cob(I)alamin => Cobamide coenzyme. ATP + Cob(I)alamin <=> Triphosphate + Cobamide coenzyme (R01492, EC 2.5.1.17). Catalysed by cob(I)alamin adenosyltransferase: Rta_00890; cob(I)alamin adenosyltransferase: Rta_16420.
Cobinamide => Adenosyl cobinamide. ATP + Cobinamide <=> Triphosphate + Adenosyl cobinamide (R07268, EC 2.5.1.17). Catalysed by cob(I)alamin adenosyltransferase: Rta_00890; cob(I)alamin adenosyltransferase: Rta_16420.

The pathway described above: Porphyrin metabolism - Ramlibacter tataouinensis
KEGG pathway rta00860
Class: Metabolism > Metabolism of cofactors and vitamins

Modules complete in this genome
Heme biosynthesis, plants and bacteria, glutamate => heme (M00121)
Cobalamin biosynthesis, cobyrinate a,c-diamide => cobalamin (M00122)
